Organism: Hafnia paralvei. Proteins placed by automatic annotation (unreviewed entries).

Sub-pathway: L-ornithine from N(2)-acetyl-L-ornithine (linear)
Step 1 of 1: acetylornithine deacetylase (EC 3.5.1.16). Genes: argE (CJD50_17935, A0A2A2M8M2)
  N(2)-acetyl-L-ornithine + H2O = L-ornithine + acetate [RHEA:15941]

Sub-pathway: N(2)-acetyl-L-ornithine from L-glutamate
Step 1 of 4: amino-acid N-acetyltransferase (EC 2.3.1.1). Genes: argA (CJD50_10085, A0A2A2MCY7)
  L-glutamate + acetyl-CoA = N-acetyl-L-glutamate + CoA + H(+) [RHEA:24292]
Step 2 of 4: acetylglutamate kinase (EC 2.7.2.8). Genes: argB (CJD50_17925, A0A2A2M8G9)
  N-acetyl-L-glutamate + ATP = N-acetyl-L-glutamyl 5-phosphate + ADP [RHEA:14629]
Step 3 of 4: N-acetyl-gamma-glutamyl-phosphate reductase (EC 1.2.1.38). Genes: argC (CJD50_17930, A0A2A2M962)
  N-acetyl-L-glutamate 5-semialdehyde + phosphate + NADP(+) = N-acetyl-L-glutamyl 5-phosphate + NADPH + H(+) [RHEA:21588]
Step 4 of 4: acetylornithine transaminase (EC 2.6.1.11); succinyldiaminopimelate transaminase (EC 2.6.1.17). Genes: argD (CJD50_11360, A0A2A2MC41)
  N(2)-acetyl-L-ornithine + 2-oxoglutarate = N-acetyl-L-glutamate 5-semialdehyde + L-glutamate [RHEA:18049]
  N-succinyl-(2S,6S)-2,6-diaminopimelate + 2-oxoglutarate = (S)-2-succinylamino-6-oxoheptanedioate + L-glutamate [RHEA:11960]

Sub-pathway: carbamoyl phosphate from bicarbonate
Step 1 of 1: carbamoyl-phosphate synthase (glutamine-hydrolyzing) (EC 6.3.5.5). Genes: carA (CJD50_10755, A0A2A2MDA6)
  hydrogencarbonate + L-glutamine + 2 ATP + H2O = carbamoyl phosphate + L-glutamate + 2 ADP + phosphate + 2 H(+) [RHEA:18633]
  L-glutamine + H2O = L-glutamate + NH4(+) [RHEA:15889]
Step 1 of 1: carbamoyl-phosphate synthase (glutamine-hydrolyzing) (EC 6.3.5.5); carbamoyl-phosphate synthase (ammonia) (EC 6.3.4.16). Genes: carB (CJD50_10750, A0A2A2MEP0)
  hydrogencarbonate + L-glutamine + 2 ATP + H2O = carbamoyl phosphate + L-glutamate + 2 ADP + phosphate + 2 H(+) [RHEA:18633]
  hydrogencarbonate + NH4(+) + 2 ATP = carbamoyl phosphate + 2 ADP + phosphate + 2 H(+) [RHEA:18029]

Sub-pathway: L-arginine from L-ornithine and carbamoyl phosphate
Step 2 of 3: argininosuccinate synthase (EC 6.3.4.5). Genes: argG (CJD50_17920, A0A2A2M8W3)
  L-citrulline + L-aspartate + ATP = 2-(N(omega)-L-arginino)succinate + AMP + diphosphate + H(+) [RHEA:10932]
Step 3 of 3: argininosuccinate lyase (EC 4.3.2.1). Genes: argH (CJD50_17915, A0A2A2M8K0)
  2-(N(omega)-L-arginino)succinate = fumarate + L-arginine [RHEA:24020]

Not placed at a step:
Other members. Genes: argR (CJD50_16445, A0A2A2MAD7)

Pathway: L-arginine biosynthesis (amino-acid biosynthesis) in Hafnia paralvei.
